AGORA2 Bradyrhizobium japonicum USDA 110: Phenylalanine metabolism
Organism: Bradyrhizobium japonicum USDA 110
20 reactions and 37 genes.

- 3-hydroxycinnamic acid + proton + Nicotinamide adenine dinucleotide - reduced + O2 → 2,3-dihydroxicinnamic acid + Water + Nicotinamide adenine dinucleotide in the cytosol. 3-hydroxycinnamate hydroxylase (EC 1.14.13.-), encoded by mhpA.
- 3-(3-hydroxy-phenyl)propionate + proton + Nicotinamide adenine dinucleotide - reduced + O2 → 3-(2,3-Dihydroxyphenyl)propanoate + Water + Nicotinamide adenine dinucleotide in the cytosol. 3-(3-hydroxy-phenyl)propionate hydroxylase (EC 1.14.13.-), encoded by mhpA.
- L-Arogenate + proton → Carbon dioxide + Water + L-phenylalanine in the cytosol. L-Arogenate hydro-lyase (EC 4.2.1.51), encoded by 224911.5.4624_13_12.peg.
- 2-Oxoglutarate + L-phenylalanine ⇌ L-glutamate + keto-phenylpyruvate in the cytosol. Phenylalanine Transaminase (EC 2.6.1.1, 2.6.1.42, 2.6.1.5, 2.6.1.57, 2.6.1.58, 2.6.1.9), encoded by 224911.5.1452_17_20.peg or 224911.5.1452_17_20.peg or 224911.5.2883_21.peg or 224911.5.3320_21.peg or 224911.5.3324_21.peg or 224911.5.3608_21.peg or 224911.5.3615_21.peg or 224911.5.409_21.peg or 224911.5.4398_21.peg or 224911.5.5982_21.peg or 224911.5.6364_20.peg or 224911.5.6776_21.peg or 224911.5.7628_21.peg.
- O2 + keto-phenylpyruvate → 2-Hydroxyphenylacetate + Carbon dioxide in the cytosol. Phenylpyruvate:Oxygen Oxidoreductase (Hydroxylating, Decarboxylating) (EC 1.13.11.27), encoded by hppD or AAV28_RS02105.
- D-Erythrose 4-phosphate + Water + Phosphoenolpyruvate → 2-Dehydro-3-deoxy-D-arabino-heptonate 7-phosphate + hydrogenphosphate in the cytosol. 3-deoxy-D-arabino-heptulosonate 7-phosphate synthetase (EC 4.1.2.15), encoded by unknown gene and AAV28_RS18510 and AAV28_RS15365.
- 2-Dehydro-3-deoxy-D-arabino-heptonate 7-phosphate → 3-Dehydroquinate + hydrogenphosphate in the cytosol. 3-dehydroquinate synthase (EC 4.2.3.4), encoded by aroB.
- 3-Dehydroquinate → 3-Dehydroshikimate + Water in the cytosol. 3-dehydroquinate dehydratase, irreversible (EC 4.2.1.10), encoded by aroQ or aroQ or aroQ.
- 3-Dehydroshikimate + proton + Nicotinamide adenine dinucleotide phosphate - reduced ⇌ Nicotinamide adenine dinucleotide phosphate + Shikimate in the cytosol. shikimate dehydrogenase (EC 1.1.1.25), encoded by (AAV28_RS07680 or aroE or AAV28_RS14225 or AAV28_RS34110 or AAV28_RS15775 or AAV28_RS14800) or (AAV28_RS28890 or AAV28_RS02135).
- ATP + Shikimate → ADP + proton + Shikimate 5-phosphate in the cytosol. shikimate kinase (EC 2.7.1.71), encoded by 224911.5.183_1.peg or 224911.5.2583_5.peg.
- Phosphoenolpyruvate + Shikimate 5-phosphate ⇌ 5-O-(1-Carboxyvinyl)-3-phosphoshikimate + hydrogenphosphate in the cytosol. 3-phosphoshikimate 1-carboxyvinyltransferase (EC 2.5.1.19), encoded by 224911.5.761_6.peg.
- 5-O-(1-Carboxyvinyl)-3-phosphoshikimate → chorismate + hydrogenphosphate in the cytosol. chorismate synthase (EC 4.2.3.5), encoded by 224911.5.2605.peg.
- chorismate → Prephenate in the cytosol. chorismate mutase (EC 5.4.99.5), encoded by 224911.5.1453_10.peg.
- L-Arogenate + Oxaloacetate ⇌ L-aspartate + Prephenate in the cytosol. L-arogenate:2-oxoglutarate aminotransferase (EC 2.6.1.57), encoded by 224911.5.1452_17_20.peg or 224911.5.1452_17_20.peg or 224911.5.2883_21.peg or 224911.5.3320_21.peg or 224911.5.3324_21.peg or 224911.5.3608_21.peg or 224911.5.3615_21.peg or 224911.5.409_21.peg or 224911.5.4398_21.peg or 224911.5.5982_21.peg or 224911.5.6364_20.peg or 224911.5.6776_21.peg or 224911.5.7628_21.peg.
- proton + Prephenate → Carbon dioxide + Water + keto-phenylpyruvate in the cytosol. prephenate dehydratase (EC 4.2.1.51), encoded by 224911.5.1478_13.peg or 224911.5.4624_13_12.peg.
- cis-3-(3-carboxyethenyl)-3,5-cyclohexadiene-1,2-diol + Nicotinamide adenine dinucleotide → 2,3-dihydroxicinnamic acid + proton + Nicotinamide adenine dinucleotide - reduced in the cytosol. 2,3-dihydroxycinnamate dehydrogenase (EC 1.3.1.87), encoded by budC.
- cis-3-(3-carboxyethyl)-3,5-cyclohexadiene-1,2-diol + Nicotinamide adenine dinucleotide → 3-(2,3-Dihydroxyphenyl)propanoate + proton + Nicotinamide adenine dinucleotide - reduced in the cytosol. 2,3-dihydroxyphenylpropionate dehydrogenase (EC 1.3.1.87), encoded by budC.
- proton + Melilotate + Nicotinamide adenine dinucleotide - reduced + O2 → 3-(2,3-Dihydroxyphenyl)propanoate + Water + Nicotinamide adenine dinucleotide in the cytosol. Melilotate 3-monooxygenase (EC 1.14.13.4), encoded by mhpA.
- Water + 2-Oxopent-4-enoate → 4-Hydroxy-2-oxopentanoate in the cytosol. 2-oxopent-4-enoate hydratase (EC 4.2.1.80), encoded by AAV28_RS41625.
- ATP + Coenzyme A + phenylacetate → AMP + phenylacetyl-CoA(4-) + Diphosphate in the cytosol. Phenylacetate Coenzyme A Ligase (EC 6.2.1.30), encoded by paaK.

Genes: mhpA, 224911.5.4624_13_12.peg, 224911.5.1453_10.peg, 224911.5.2605.peg, AAV28_RS18510, AAV28_RS15365, budC, aroB, aroQ, 224911.5.1452_17_20.peg, 224911.5.2883_21.peg, 224911.5.3320_21.peg, 224911.5.3324_21.peg, 224911.5.3608_21.peg, 224911.5.3615_21.peg, 224911.5.409_21.peg, 224911.5.4398_21.peg, 224911.5.5982_21.peg, 224911.5.6364_20.peg, 224911.5.6776_21.peg, 224911.5.7628_21.peg, AAV28_RS41625, paaK, 224911.5.1478_13.peg, hppD, AAV28_RS02105, 224911.5.761_6.peg, AAV28_RS07680, aroE, AAV28_RS14225, AAV28_RS34110, AAV28_RS15775, AAV28_RS14800, AAV28_RS28890, AAV28_RS02135, 224911.5.183_1.peg, 224911.5.2583_5.peg